Organism: Fusarium pseudoanthophilum. Proteins placed by automatic annotation (unreviewed entries).

Other members. Genes: FPANT_2737 (A0A8H5PNX0)

Pathway: protein neddylation (protein modification) in Fusarium pseudoanthophilum.
